Type III secretion system in Desulfatibacillum aliphaticivorans AK-1

Genome GCF_000021905.1 (Thermodesulfobacteriota); 7 of 37 orthologous groups present.

- FlgN, Flagellar biosynthesis/type III secretory pathway chaperone FlgN (COG3418): DALK_RS05085 (WP_012610129.1, 167 aa)
- MltE, Lytic murein transglycosylase or regulatory protein (may contain LysM/invasin domain), includes type III secretion system proteins IagB/IpgF/YsaH (COG0741): DALK_RS09985 (WP_226992344.1, 548 aa), DALK_RS12945 (WP_015947276.1, 484 aa), DALK_RS20060 (WP_226992304.1, 217 aa)
- SctL, Flagellar biosynthesis/Type III secretion system stator protein FliH/YscL/OrgB/HrpE, SctL family (COG1317): DALK_RS03500 (WP_012609813.1, 229 aa)
- SctN, Flagellar biosynthesis/Type III secretion system ATPase FliI/YscN/InvC/EscN, SctN family (COG1157): DALK_RS03505 (WP_012609814.1, 442 aa)
- SctQ, Flagellar biosynthesis/Type III secretion system protein FliN/YscQ/SpaO/HrcQ, SctQ family (COG1886): DALK_RS05190 (WP_012610150.1, 119 aa)
- YlqH, Type III secretion system substrate exporter, FlhB-like (COG2257): DALK_RS05120 (WP_012610136.1, 90 aa)
- YopM, Type III secretion system effector YopM, contains leucine-rich repeats (COG4886): DALK_RS28755 (WP_015949439.1, 629 aa), DALK_RS29145 (WP_081436028.1, 91 aa)
Not found in this genome: LcrH (COG6021), LcrQ (COG6030), SctA (COG6009), SctB (COG6010), SctD (COG6011), SctE (COG5613), SctF (COG6012), SctG (COG3126), SctI (COG6013), SctJ (COG4669), SctK (COG6014), SctO (COG6015), SctP (COG6016), SctR (COG4790), SctS (COG4794), SctT (COG4791), SctU (COG4792), SctV (COG4789), SctW (COG6017), SycN (COG6023), TyeA (COG6024), YopE (COG6025), YopH (COG5599), YopP (COG6026), YopR (COG6028), YopT (COG6029), YscB (COG6020), YscE (COG6019), YscG (COG6018), YscX (COG6022)
